# Lipopolysaccharide biosynthesis - Sulfurimonas paralvinellae
KEGG pathway spal00540
Organism: Sulfurimonas paralvinellae (Prokaryotes > Bacteria > Campylobacterota > Sulfurimonas)
Genes are placed on KEGG's reference pathway by orthology. The organism may not use every step.
Class: Metabolism > Glycan biosynthesis and metabolism

## KDO2-lipid A biosynthesis, Raetz pathway, LpxL-LpxM type (module M00060, partly present)
Step 1: UDP-N-acetyl-alpha-D-glucosamine => UDP-3-O-(3-hydroxytetradecanoyl)-N-acetylglucosamine. (3R)-3-Hydroxytetradecanoyl-[acyl-carrier protein] + UDP-N-acetyl-alpha-D-glucosamine <=> Acyl-carrier protein + UDP-3-O-(3-hydroxytetradecanoyl)-N-acetylglucosamine (R04567, EC 2.3.1.129). Catalysed by UDP-N-acetylglucosamine acyltransferase: lpxA (FM071_07015).
Step 2: UDP-3-O-(3-hydroxytetradecanoyl)-N-acetylglucosamine => UDP-3-O-(3-hydroxytetradecanoyl)-D-glucosamine. UDP-3-O-(3-hydroxytetradecanoyl)-N-acetylglucosamine + H2O <=> UDP-3-O-(3-hydroxytetradecanoyl)-D-glucosamine + Acetate (R04587, EC 3.5.1.108). Catalysed by UDP-3-O-[3-hydroxymyristoyl] N-acetylglucosamine deacetylase: FM071_02820.
Step 3: UDP-3-O-(3-hydroxytetradecanoyl)-D-glucosamine => UDP-2,3-bis(3-hydroxytetradecanoyl)glucosamine. UDP-3-O-(3-hydroxytetradecanoyl)-D-glucosamine + (3R)-3-Hydroxytetradecanoyl-[acyl-carrier protein] <=> UDP-2,3-bis(3-hydroxytetradecanoyl)glucosamine + Acyl-carrier protein (R04550, EC 2.3.1.191). Catalysed by UDP-3-O-[3-hydroxymyristoyl] glucosamine N-acyltransferase: lpxD (FM071_05295).
Step 4: UDP-2,3-bis(3-hydroxytetradecanoyl)glucosamine => Lipid X. UDP-2,3-bis(3-hydroxytetradecanoyl)glucosamine + H2O <=> UMP + Lipid X (R04549, EC 3.6.1.54). Catalysed by UDP-2,3-diacylglucosamine hydrolase: FM071_02410.
Step 5: UDP-2,3-bis(3-hydroxytetradecanoyl)glucosamine + Lipid X => Lipid A disaccharide. UDP-2,3-bis(3-hydroxytetradecanoyl)glucosamine + Lipid X <=> UDP + Lipid A disaccharide (R04606, EC 2.4.1.182). Catalysed by lipid-A-disaccharide synthase: FM071_04175.
Step 6: Lipid A disaccharide => 2,3,2'3'-Tetrakis(3-hydroxytetradecanoyl)-D-glucosaminyl-1,6-beta-D-glucosamine 1,4'-bisphosphate. ATP + Lipid A disaccharide <=> ADP + 2,3,2'3'-Tetrakis(3-hydroxytetradecanoyl)-D-glucosaminyl-1,6-beta-D-glucosamine 1,4'-bisphosphate (R04657, EC 2.7.1.130). Catalysed by tetraacyldisaccharide 4'-kinase: FM071_03800.
Step 7: 2,3,2'3'-Tetrakis(3-hydroxytetradecanoyl)-D-glucosaminyl-1,6-beta-D-glucosamine 1,4'-bisphosphate => 3-Deoxy-D-manno-octulosonyl-lipid IV(A). 2,3,2'3'-Tetrakis(3-hydroxytetradecanoyl)-D-glucosaminyl-1,6-beta-D-glucosamine 1,4'-bisphosphate + CMP-3-deoxy-D-manno-octulosonate <=> 3-Deoxy-D-manno-octulosonyl-lipid IV(A) + CMP (R04658, EC 2.4.99.12). Catalysed by 3-deoxy-D-manno-octulosonic-acid transferase: FM071_08425.
Step 8: 3-Deoxy-D-manno-octulosonyl-lipid IV(A) => KDO2-lipid IVA. 3-Deoxy-D-manno-octulosonyl-lipid IV(A) + CMP-3-deoxy-D-manno-octulosonate <=> KDO2-lipid IVA + CMP (R05074, EC 2.4.99.13). Catalysed by 3-deoxy-D-manno-octulosonic-acid transferase: FM071_08425.
Step 9: KDO2-lipid IVA => Lauroyl-KDO2-lipid IV(A). Reaction R05146. No gene is listed for this step.
Step 10: Lauroyl-KDO2-lipid IV(A) => KDO2-lipid A. Reaction R05075. No gene is listed for this step.

## Further reactions
  3-Deoxy-D-manno-octulosonyl-lipid IV(A) + CMP-3-deoxy-D-manno-octulosonate <=> Di[3-deoxy-D-manno-octulosonyl]-lipid IV(A) + CMP (R06285, EC 2.4.99.13). Catalysed by 3-deoxy-D-manno-octulosonic-acid transferase: FM071_08425.

## Other genes on the map
  FM071_08245: lipid
  FM071_05740: lipid
  FM071_04470: phosphoethanolamine--lipid
  waaC (FM071_08240): lipopolysaccharide heptosyltransferase I [K02841; EC 2.4.99.23]
  waaF (FM071_07435): lipopolysaccharide heptosyltransferase II [K02843; EC 2.4.99.24]
